A KEGG organism pathway
Organism: Peptoclostridium acidaminophilum (Prokaryotes > Bacteria > Clostridia > Peptoclostridium)
Derived from the reference map by orthology, which does not show that the pathway is active here.

Reaction sequence 1 (genes listed for only part of it):
1) 3-Phospho-D-glycerate => 3-Phosphonooxypyruvate. 3-Phospho-D-glycerate + NAD+ <=> 3-Phosphonooxypyruvate + NADH + H+ (R01513, EC 1.1.1.95). Catalysed by D-3-phosphoglycerate dehydrogenase / 2-oxoglutarate reductase: serA (EAL2_c09940).
2) 3-Phosphonooxypyruvate => O-Phospho-L-serine. Reaction R04173. No gene is listed for this step.
3) O-Phospho-L-serine => L-Serine. O-Phospho-L-serine + H2O <=> L-Serine + Orthophosphate (R00582, EC 3.1.3.3). Catalysed by phosphoserine phosphatase: gpmB (EAL2_c13790).

Reaction sequence 2 (genes listed for only part of it):
1) D-Ribulose 5-phosphate + Formaldehyde => D-arabino-Hex-3-ulose 6-phosphate. Reaction R05338. No gene is listed for this step.
2) D-arabino-Hex-3-ulose 6-phosphate => D-Fructose 6-phosphate. Reaction R05339. No gene is listed for this step.
3) D-Fructose 6-phosphate => D-Fructose 1,6-bisphosphate. ATP + D-Fructose 6-phosphate <=> ADP + D-Fructose 1,6-bisphosphate (R00756, EC 2.7.1.11). Catalysed by 6-phosphofructokinase 1: pfkA (EAL2_c04560); ATP-dependent phosphofructokinase / diphosphate-dependent phosphofructokinase: EAL2_c08530.
4) D-Fructose 1,6-bisphosphate <=> D-Glyceraldehyde 3-phosphate. D-Fructose 1,6-bisphosphate <=> Glycerone phosphate + D-Glyceraldehyde 3-phosphate (R01068, EC 4.1.2.13). Catalysed by fructose-bisphosphate aldolase, class II: fba (EAL2_c07320).

Further reactions:
- Glycine => L-Serine. 5,10-Methylenetetrahydrofolate + Glycine + H2O <=> Tetrahydrofolate + L-Serine (R00945, EC 2.1.2.1). Catalysed by glycine hydroxymethyltransferase: glyA2 (EAL2_c15440), glyA3 (EAL2_c20410), glyA1 (EAL2_c12770).
- 2-Phospho-D-glycerate <=> Phosphoenolpyruvate. 2-Phospho-D-glycerate <=> Phosphoenolpyruvate + H2O (R00658, EC 4.2.1.11). Catalysed by enolase 1/2/3: eno1 (EAL2_c15790).
- Acetate <=> Acetyl phosphate. ATP + Acetate <=> ADP + Acetyl phosphate (R00315, EC 2.7.2.1). Catalysed by acetate kinase: ackA (EAL2_c11850).
- Acetyl phosphate <=> Acetyl-CoA. Acetyl-CoA + Orthophosphate <=> CoA + Acetyl phosphate (R00230, EC 2.3.1.8). Catalysed by phosphate acetyltransferase: pta (EAL2_c10050).
- (2R)-3-Sulfolactate => 3-Sulfopyruvate. (2R)-3-Sulfolactate + NAD+ <=> 3-Sulfopyruvate + NADH + H+ (R07136, EC 1.1.1.337). Catalysed by L-2-hydroxycarboxylate dehydrogenase (NAD+): mdh (EAL2_808p02730).
- D-Fructose 1,6-bisphosphate => D-Fructose 6-phosphate. D-Fructose 1,6-bisphosphate + H2O <=> D-Fructose 6-phosphate + Orthophosphate (R00762, EC 3.1.3.11). Catalysed by fructose-1,6-bisphosphatase II: glpX (EAL2_c03690); fructose-1,6-bisphosphatase III: fbp (EAL2_c15540).
- L-Serine => 5,10-Methylenetetrahydromethanopterin. L-Serine + 5,6,7,8-Tetrahydromethanopterin <=> 5,10-Methylenetetrahydromethanopterin + Glycine + H2O (R09099, EC 2.1.2.1). Catalysed by glycine hydroxymethyltransferase: glyA2, glyA3, glyA1.
- 2-Phospho-D-glycerate <=> 3-Phospho-D-glycerate (R01518, EC 5.4.2.12). Catalysed by 2,3-bisphosphoglycerate-independent phosphoglycerate mutase: gpmI (EAL2_c15800); 2,3-bisphosphoglycerate-independent phosphoglycerate mutase: apgM2 (EAL2_c21490).
- Acetyl-CoA => Pyruvate. 2 Reduced ferredoxin + Acetyl-CoA + CO2 + 2 H+ <=> 2 Oxidized ferredoxin + Pyruvate + CoA (R01196, EC 1.2.7.1). Catalysed by pyruvate ferredoxin oxidoreductase alpha subunit: porA (EAL2_808p03840); pyruvate ferredoxin oxidoreductase beta subunit: porB (EAL2_808p03850); pyruvate ferredoxin oxidoreductase delta subunit: EAL2_808p03830; pyruvate ferredoxin oxidoreductase gamma subunit: porC (EAL2_808p03820).
- Pyruvate => Phosphoenolpyruvate. ATP + Pyruvate + H2O <=> AMP + Phosphoenolpyruvate + Orthophosphate (R00199, EC 2.7.9.2). Catalysed by pyruvate, water dikinase: ppsA (EAL2_c09920).

Name of this pathway: Methane metabolism - Peptoclostridium acidaminophilum
KEGG pathway eac00680
Class: Metabolism > Energy metabolism

Methane is metabolized principally by methanotrophs and methanogens in the global carbon cycle. Methanotrophs consume methane as the only source of carbon, while methanogens produce methane as a metabolic byproduct. Methylotrophs, which are microorganisms that can obtain energy for growth by oxidizing one-carbon compounds, such as methanol and methane, are situated between methanotrophs and methanogens. Methanogens can obtain energy for growth by converting a limited number of substrates to methane under anaerobic conditions. Three types of methanogenic pathways are known: CO2 to methane, methanol to methane, and acetate to methane. Methanogens use 2-mercaptoethanesulfonate (CoM; coenzyme M) as the terminal methyl carrier in methanogenesis and have four enzymes for CoM biosynthesis. Coenzyme B-Coenzyme M heterodisulfide reductase (Hdr), requiring for the final reaction steps of methanogenic pathway, is divided into two types: cytoplasmic HdrABC in most methanogens and membrane-bound HdrED in Methanosarcina species. In methanotrophs and methyltrophs methane is oxidized to form formaldehyde, which is at the diverging point for further oxidation to CO2 for energy source and assimilation for biosynthesis. There are three pathways that convert formaldehyde to C2 or C3 compounds: serine pathway, ribulose monophosphate pathway, and xylulose monophosphate pathway. The first two pathways are found in prokaryotes and the third is found in yeast. As a special case of methylotrophs, various amines can be used as carbon sources in trimethylamine metabolism.
